Biotin metabolism in unclassified Oscillospiraceae (metagenomic species pangenome msp_0615)
Subsystem of Gut microbiome atlas model msp_0615, a genome-scale metabolic model of unclassified Oscillospiraceae (metagenomic species pangenome msp_0615). It holds 3 reactions.
The model file names no subsystems; reactions are grouped by the subsystem or pathway that their identifiers have in BiGG, VMH, KEGG or MetaCyc, so a group may be only a fragment of its pathway.

1. Biotin:CoA ligase (AMP-forming) (rxn00792), EC 6.2.1.11, 6.3.4.9, 6.3.4.10, 6.3.4.11, 6.3.4.15
   PPi + Biotinyl-5-AMP -> ATP + H+ + BIOT  (cytosol)

2. 6-Carboxyhexanoyl-CoA:L-alanine C-carboxyhexanoyltransferase (rxn02297), EC 2.3.1.47
   L-Alanine + H+ + Pimeloyl-CoA -> CoA + CO2 + 8-Amino-7-oxononanoate  (cytosol)

3. Biotinyl-5'-AMP:apo-[carboxylase] ligase (AMP-forming) (rxn06864), EC 6.3.4.9, 6.3.4.10, 6.3.4.11, 6.3.4.15
   Biotinyl-5-AMP + Apo-[carboxylase] -> AMP + Holo-[carboxylase]  (cytosol)